Organism: Setaria italica
Source: MapMan bin assignment (PLAZA 5.0)

Genes assigned to this bin (1):
- Seita.5G342100

MapMan bin: Coenzyme metabolism > iron-sulfur cluster assembly machinery > mitochondrial ISC system > assembly phase > frataxin
Identifier: 7.11.2.1.3
Parent bin: Coenzyme metabolism > iron-sulfur cluster assembly machinery > mitochondrial ISC system > assembly phase
